Organism: Roseisalinus antarcticus. Proteins placed by automatic annotation (unreviewed entries).

Sub-pathway: 7,8-dihydrofolate from 2-amino-4-hydroxy-6-hydroxymethyl-7,8-dihydropteridine diphosphate and 4-aminobenzoate
Step 1 of 2: dihydropteroate synthase (EC 2.5.1.15). Genes: folP (ROA7023_03165, A0A1Y5TL37)
  (7,8-dihydropterin-6-yl)methyl diphosphate + 4-aminobenzoate = 7,8-dihydropteroate + diphosphate [RHEA:19949]
Step 2 of 2: tetrahydrofolate synthase (EC 6.3.2.17); dihydrofolate synthase (EC 6.3.2.12). Genes: fgs (ROA7023_02656, A0A1Y5TDY0)
  (6S)-5,6,7,8-tetrahydrofolyl-(gamma-L-Glu)(n) + L-glutamate + ATP = (6S)-5,6,7,8-tetrahydrofolyl-(gamma-L-Glu)(n+1) + ADP + phosphate + H(+) [RHEA:10580]
  7,8-dihydropteroate + L-glutamate + ATP = 7,8-dihydrofolate + ADP + phosphate + H(+) [RHEA:23584]
  10-formyltetrahydrofolyl-(gamma-L-Glu)(n) + L-glutamate + ATP = 10-formyltetrahydrofolyl-(gamma-L-Glu)(n+1) + ADP + phosphate + H(+) [RHEA:51904]
  (6R)-5,10-methylenetetrahydrofolyl-(gamma-L-Glu)(n) + L-glutamate + ATP = (6R)-5,10-methylenetetrahydrofolyl-(gamma-L-Glu)(n+1) + ADP + phosphate + H(+) [RHEA:51912]

Not placed at a step:
Other members. Genes: folK (ROA7023_01852, A0A1Y5SP47)

Pathway: tetrahydrofolate biosynthesis (cofactor biosynthesis) in Roseisalinus antarcticus.
